# Biosynthesis of various plant secondary metabolites - Campylobacter cuniculorum
KEGG pathway ccun00999
Organism: Campylobacter cuniculorum (Prokaryotes > Bacteria > Campylobacterota > Campylobacter)
The steps and any description are KEGG's general ones. This genome's genes are matched to them by orthology.
Class: Metabolism > Biosynthesis of other secondary metabolites

Reactions
- L-Methionine => S-Adenosyl-L-methionine. Orthophosphate + Diphosphate + S-Adenosyl-L-methionine <=> ATP + L-Methionine + H2O (R00177, EC 2.5.1.6). Catalysed by S-adenosylmethionine synthetase: metK (CCUN_1044).
- 3-Dehydroshikimate => 3,5-Dehydroshikimate. 3-Dehydroshikimate + NADP+ <=> 3,5-Dehydroshikimate + NADPH + H+ (R12885, EC 1.1.1.25). Catalysed by shikimate dehydrogenase: aroE (CCUN_0155).
